# RNA biosynthesis > RNA polymerase II-dependent transcription > transcription co-activation > SAGA complex > component CHR5

Organism: Sorghum bicolor
Source: MapMan bin assignment (PLAZA 5.0)

Genes assigned to this bin (1):
- LOC8072256 (protein CHROMATIN REMODELING 5)

Identifier: 15.3.4.3.4
Parent bin: RNA biosynthesis > RNA polymerase II-dependent transcription > transcription co-activation > SAGA complex
